Organism: Pilimelia anulata. Proteins placed by automatic annotation (unreviewed entries).

Sub-pathway: dUMP from dCTP
Step 1 of 1: dCTP deaminase (dUMP-forming) (EC 3.5.4.30). Genes: dcd (GCM10010123_18010, A0A8J3B6P4)
  dCTP + 2 H2O = dUMP + NH4(+) + diphosphate [RHEA:19205]

Sub-pathway: dUMP from dCTP (dUTP route)
Step 2 of 2: dUTP diphosphatase (EC 3.6.1.23). Genes: dut (GCM10010123_04700, A0A8J3F8F3)
  dUTP + H2O = dUMP + diphosphate + H(+) [RHEA:10248]

Pathway: dUMP biosynthesis (pyrimidine metabolism) in Pilimelia anulata.
